o-diquinones biosynthesis

Organism: Capsicum annuum
Source: CannuumCyc enzyme list, placed on PMN pathways by enzyme name (computationally predicted pathway/genome database)

Steps:
1. 2 catechol + dioxygen => 2 H2O + 2 1,2-benzoquinone (EC 1.10.3.1; CATECHOL-OXIDASE-RXN)
   enzyme: catechol oxidase, encoded by CA01g09290, CA01g09380, CA00g66800, CA02g15780, CA02g26770

Genes (5): CA01g09290, CA01g09380, CA00g66800, CA02g15780, CA02g26770

Identifier: PWY-6752
Synonyms: biosynthesis of o-diquinones; fruit browning
Pathway class: Aromatic Compound Biosynthesis
Expected taxonomic range: Embryophyta
Expected taxonomic range: Embryophyta
References: PMID 20039636, 7948897, 15826049, 7678763, 8098228

Summary (from the reference record of this pathway):
One of the reasons for fruit browning is the catalytic oxidation of phenolic substrates by polyphenoloxidase (PPO). Polyphenol oxidases catalyze two distinct reactions: the hydroxylation of monophenols to o-diphenols (EC 1.14.18.1), and the dehydrogenation of o-dihydroxyphenols to o-quinones (EC 1.10.3.1). The products of the latter reaction are strong electrophiles that autoxidize, forming melanin, and are also capable of covalently modifying and crosslinking a variety of cellular nucleophiles. The formation of quinone adducts, usually brown or black, is the primary effect of PPO on fruit browning [PMID 7678763]. Some PPO endogenous substrates that have been identified in the pericarp tissues include flavan-3-ols and their dimers in lychee and longan, proanthocyanidins, (+)-catechin, and phlorizin in apple, dopamine in banana, and (-)-epicatechin and proanthocyanidin A2 in rambutan [PMID 20722899]. This pathway shows the biosynthesis of a typical o-diquinone, 1,2-benzoquinone, by the action of catechol oxidases in potato tubers [PMID 7678763] and fruits of tomato plants [PMID 8098228]. In tomato the PPOs belong to a gene family of seven members. They fall into three structural classes and all are located on chromosome 8. The PPOs encode copper-binding sites typical of bacterial and fungal PPOs [PMID 8098228]. Understanding this pathway is crucial to finding ways of delaying or preventing browning, as pericarp browning of fruits has serious commercial implications for storage and transport
